A KEGG organism pathway
Organism: Acidithiobacillus ferrianus (Prokaryotes > Bacteria > other Pseudomonadota > Acidithiobacillus)
Genes are placed on KEGG's reference pathway by orthology. The organism may not use every step.
Only part of this genome's gene assignments is listed here.

[Reactions]
Malonyl-CoA + Acyl-carrier protein => Malonyl-[acyl-carrier protein]. Malonyl-CoA + Acyl-carrier protein <=> CoA + Malonyl-[acyl-carrier protein] (R01626, EC 2.3.1.39). Catalysed by [acyl-carrier-protein] S-malonyltransferase: fabD (GL267_010985).
Apo-[acyl-carrier protein] => Acyl-carrier protein. CoA + Apo-[acyl-carrier protein] <=> Adenosine 3',5'-bisphosphate + Acyl-carrier protein (R01625, EC 2.7.8.7). Catalysed by holo-[acyl-carrier protein] synthase: acpS (GL267_006545).

The pathway described above: Mycolic acid biosynthesis - Acidithiobacillus ferrianus
KEGG pathway afh00074
Class: Metabolism > Lipid metabolism
